Selenocysteinyl-tRNA(Sec) biosynthesis in Sousa chinensis

Class: Aminoacyl-tRNA biosynthesis. Proteins placed by automatic annotation (unreviewed entries).

Other members. Genes: DBR06_SOUSAS1610273 (A0A484H3T6)
